Organism: Olea europaea
Source: MapMan bin assignment (PLAZA 5.0)

Genes assigned to this bin (3):
- Oeu053701.1
- Oeu059103.2
- Oeu064809.1

MapMan bin: Protein modification > cysteine disulfide formation > endoplasmic reticulum > protein disulfide isomerase (PDI-A)
Identifier: 18.12.1.5
Parent bin: Protein modification > cysteine disulfide formation > endoplasmic reticulum
